MapMan bin: Enzyme classification > EC_6 ligases
Species: Zea mays
Database: MapMan bin assignment (PLAZA 5.0)
Identifier: 50.6
Parent bin: Enzyme classification
Child terms with annotated genes: Enzyme classification > EC_6 ligases > EC_6.2 ligase forming carbon-sulfur bond (4); Enzyme classification > EC_6 ligases > EC_6.3 ligase forming carbon-nitrogen bond (2)

Enzyme classification > EC_6 ligases > EC_6.2 ligase forming carbon-sulfur bond (4):
LOC100279270, LOC100281785, LOC100383523, LOC103632349

Enzyme classification > EC_6 ligases > EC_6.3 ligase forming carbon-nitrogen bond (2):
- LOC542215 (glutamine synthetase 3)
- Zm00001eb299330
